One subsystem of AGORA2 Cronobacter sakazakii ES15, a genome-scale metabolic model of Cronobacter sakazakii ES15, version 2.01: 6 reactions and 12 genes.

1. GTP:alpha-D-glucose-1-phosphate guanylyltransferase
   D-Glucose 1-phosphate + GTP + H+ => GDP-glucose + Diphosphate  (cytosol)
   Genes: WP_004385497.1 or ES15_RS12630

2. CDP-3,6-dideoxy-D-glucose 2-epimerase
   CDP-3,6-dideoxy-D-glucose <=> CDP-3,6-dideoxy-D-mannose  (cytosol)
   Genes: ES15_RS18600 or wecB

3. ADP:glucose-1-phosphate adenylyltransferase
   ADP + D-Glucose 1-phosphate + H+ <=> ADP alpha-D-glucoside(2-) + phosphate  (cytosol)
   Genes: WP_007777742.1

4. Glucose-1-Phosphate Thymidylyltransferase, EC 2.7.7.24
   dTTP + D-Glucose 1-phosphate + H+ => dTDP-glucose(2-) + Diphosphate  (cytosol)
   Genes: ES15_RS07180 or WP_014728539.1

5. DTDPglucose 4, 6-Dehydratase, EC 4.2.1.46
   dTDP-glucose(2-) => dTDP-4-dehydro-6-deoxy-alpha-D-glucose(2-) + H2O  (cytosol)
   Genes: ES15_RS07175 or ES15_RS08915 or WP_041460842.1

6. ATP:D-ribose-5-phosphate 1-phosphotransferase
   ATP + alpha-D-Ribose 5-phosphate <=> ADP + H+ + D-Ribose 1,5-bisphosphate  (cytosol)
   Genes: ES15_RS08925 or WP_014728734.1

Subsystem: Nucleotide sugar metabolism